A KEGG organism pathway
Organism: Pseudoprevotella muciniphila (Prokaryotes > Bacteria > Bacteroidota > Pseudoprevotella)
Genes are placed on KEGG's reference pathway by orthology. The organism may not use every step.

[Reactions]
- L-Alanine <=> D-Alanine (R00401, EC 5.1.1.1). Catalysed by Alr-MurF fusion protein: C7Y71_003995.
- D-Alanine => D-Alanyl-D-alanine. ATP + 2 D-Alanine <=> ADP + Orthophosphate + D-Alanyl-D-alanine (R01150, EC 6.3.2.4). Catalysed by D-alanine-D-alanine ligase: C7Y71_010430.
- D-Glutamate => UDP-N-acetylmuramoyl-L-alanyl-D-glutamate. ATP + UDP-N-acetylmuramoyl-L-alanine + D-Glutamate <=> ADP + Orthophosphate + UDP-N-acetylmuramoyl-L-alanyl-D-glutamate (R02783, EC 6.3.2.9). Catalysed by UDP-N-acetylmuramoylalanine--D-glutamate ligase: murD (C7Y71_009300).
- L-Glutamate <=> D-Glutamate (R00260, EC 5.1.1.3). Catalysed by glutamate racemase: murI (C7Y71_006595).
- LL-2,6-Diaminoheptanedioate <=> meso-2,6-Diaminoheptanedioate (R02735, EC 5.1.1.7). Catalysed by diaminopimelate epimerase: C7Y71_010615.
- meso-2,6-Diaminoheptanedioate => L-Lysine. meso-2,6-Diaminoheptanedioate <=> L-Lysine + CO2 (R00451, EC 4.1.1.20). Catalysed by diaminopimelate decarboxylase: lysA (C7Y71_003025).

The pathway described above: D-Amino acid metabolism - Pseudoprevotella muciniphila
KEGG pathway alq00470
Class: Metabolism > Metabolism of other amino acids
